Protoporphyrin-IX biosynthesis in Nonlabens xylanidelens

Class: Porphyrin-containing compound metabolism. Proteins placed by automatic annotation (unreviewed entries).

Sub-pathway: 5-aminolevulinate from L-glutamyl-tRNA(Glu)
Step 1 of 2: glutamyl-tRNA reductase (EC 1.2.1.70). Genes: hemA (LY01_00726, A0A2S6IRU4)
  (S)-4-amino-5-oxopentanoate + tRNA(Glu) + NADP(+) = L-glutamyl-tRNA(Glu) + NADPH + H(+) [RHEA:12344]
Step 2 of 2: glutamate-1-semialdehyde 2,1-aminomutase (EC 5.4.3.8). Genes: hemL (LY01_01910, A0A2S6ILP6)
  (S)-4-amino-5-oxopentanoate = 5-aminolevulinate [RHEA:14265]

Sub-pathway: coproporphyrinogen-III from 5-aminolevulinate
Step 1 of 4: porphobilinogen synthase (EC 4.2.1.24). Genes: LY01_00281 (A0A2S6IQL6)
  2 5-aminolevulinate = porphobilinogen + 2 H2O + H(+) [RHEA:24064]
Step 4 of 4: uroporphyrinogen decarboxylase (EC 4.1.1.37). Genes: hemE (LY01_00705, A0A2S6IRW8)
  uroporphyrinogen III + 4 H(+) = coproporphyrinogen III + 4 CO2 [RHEA:19865]

Sub-pathway: protoporphyrinogen-IX from coproporphyrinogen-III (AdoMet route)
Step 1 of 1: coproporphyrinogen dehydrogenase (EC 1.3.98.3). Genes: LY01_00331 (A0A2S6IQU6)
  coproporphyrinogen III + 2 S-adenosyl-L-methionine = protoporphyrinogen IX + 2 5'-deoxyadenosine + 2 L-methionine + 2 CO2 [RHEA:15425]

Sub-pathway: protoporphyrin-IX from protoporphyrinogen-IX
Step 1 of 1. Genes: LY01_02675 (A0A2S6IFI5)
  protoporphyrinogen IX + 3 A = protoporphyrin IX + 3 AH2 [RHEA:62000]
